mixed acid fermentation

Organism: Bacillus subtilis 168
Source: BsubCyc 2.6
This pathway was predicted computationally in this organism.

Identifier: FERMENTATION-PWY
Synonyms: fermentation
Pathway class: Fermentation
Linked pathways: phosphoenolpyruvate -> glycolysis I (from glucose-6P)
Evidence: computational

Reaction steps:
1. H+ + phosphoenolpyruvate + ADP => ATP + pyruvate (EC 2.7.1.40; PEPDEPHOS-RXN)
   enzyme: pyruvate kinase, encoded by pyk (BSU29180)
2. pyruvate + coenzyme A => formate + acetyl-CoA (EC 2.3.1.54; PYRUVFORMLY-RXN)
   no enzyme is linked to this step in the database
3. phosphoenolpyruvate + hydrogen carbonate => phosphate + oxaloacetate (EC 4.1.1.31; PEPCARBOX-RXN)
   no enzyme is linked to this step in the database
4. oxaloacetate + acetyl-CoA + H2O => H+ + citrate + coenzyme A (EC 2.3.3.16, 2.3.3.1; CITSYN-RXN)
   enzyme: citrate synthase I, encoded by citA (BSU09440)
   enzyme: citrate synthase II, encoded by citZ (BSU29140)
   follows step 2
5. citrate => cis-aconitate + H2O (EC 4.2.1.3; ACONITATEDEHYDR-RXN)
   enzyme: aconitate hydratase (aconitase), encoded by citB (BSU18000)
6. cis-aconitate + H2O => D-threo-isocitrate (EC 4.2.1.3; ACONITATEHYDR-RXN)
   enzyme: aconitate hydratase (aconitase), encoded by citB (BSU18000)
7. D-threo-isocitrate + NADP+ => 2-oxoglutarate + CO2 + NADPH (EC 1.1.1.42; ISOCITDEH-RXN)
   enzyme: isocitrate dehydrogenase, encoded by icd (BSU29130)
8. H+ + oxaloacetate + NADH <=> (S)-malate + NAD+ (EC 1.1.1.37; MALATE-DEH-RXN)
   enzyme: malate dehydrogenase, encoded by mdh (BSU29120)
   follows step 3
9. (S)-malate => fumarate + H2O (EC 4.2.1.2; FUMHYDR-RXN)
   enzyme: fumarate hydratase, encoded by fumC (BSU33040)
10. a menaquinol + fumarate [in] => a menaquinone + succinate [in] (EC 1.3.5.4; R601-RXN; location: extracellular space to cytosol)
   no enzyme is linked to this step in the database
11. H+ + NADH + acetyl-CoA <=> NAD+ + coenzyme A + acetaldehyde (EC 1.2.1.10; ACETALD-DEHYDROG-RXN)
   no enzyme is linked to this step in the database
   follows step 2
12. acetaldehyde + NADH + H+ <=> ethanol + NAD+ (EC 1.1.1.1; ALCOHOL-DEHYDROG-RXN)
   no enzyme is linked to this step in the database
13. phosphate + acetyl-CoA => acetyl phosphate + coenzyme A (EC 2.3.1.8; PHOSACETYLTRANS-RXN)
   enzyme: phosphotransacetylase, encoded by pta (BSU37660)
   follows step 2
14. ADP + acetyl phosphate => ATP + acetate (EC 2.7.2.1; ACETATEKIN-RXN)
   enzyme: acetate kinase, encoded by ackA (BSU29470)
15. H+ + formate => CO2 + H2 (FHLMULTI-RXN)
   no enzyme is linked to this step in the database
   follows step 2
16. H+ + NADH + pyruvate => NAD+ + (R)-lactate (EC 1.1.1.28; DLACTDEHYDROGNAD-RXN)
   no enzyme is linked to this step in the database
   follows step 1

Genes (9): pyk, citA, citZ, citB, icd, mdh, fumC, pta, ackA
